Protein biosynthesis > ribosome biogenesis > large ribosomal subunit (LSU) > LSU processome > pre-60S ribosomal subunit nuclear assembly > regulatory GTPase (NOG1)
Hordeum vulgare, MapMan bin assignment (PLAZA 5.0)

Identifier: 17.1.2.2.1.14
Parent bin: Protein biosynthesis > ribosome biogenesis > large ribosomal subunit (LSU) > LSU processome > pre-60S ribosomal subunit nuclear assembly

Genes assigned to this bin (1):
- Horvu_MOREX_7H01G181800
